PpGpp biosynthesis in Secundilactobacillus oryzae JCM 18671

Class: Purine metabolism. Proteins placed by automatic annotation (unreviewed entries).

Sub-pathway: ppGpp from GTP
Step 1 of 2: GTP diphosphokinase (EC 2.7.6.5). Genes: LOSG293_060610 (A0A081BHD9)
  GTP + ATP = guanosine 3'-diphosphate 5'-triphosphate + AMP [RHEA:22088]

Not placed at a step:
Other members. Genes: LOSG293_030100 (A0A081BGK3), LOSG293_230250 (A0A081BJQ9)
